L-tryptophan biosynthesis

Organism: Zea mays Il14H
Source: MaizeGDB_E2P2_Il14H E2P2 pathway table (computationally predicted pathway/genome database)

Identifier: TRPSYN-PWY
Pathway class: L-tryptophan Biosynthesis
Linked pathways: L-serine -> L-serine biosynthesis I; L-glutamine -> L-glutamine biosynthesis I; 5-phospho-α-D-ribose 1-diphosphate -> PRPP biosynthesis
Evidence in the reference record: experimental

Summary (from the reference record of this pathway):
Tryptophan is an essential amino acid. It is synthesized by plants and microbes. The tryptophan biosynthesis pathway in plants is essentially the same as it occurs in microbes[PMID 7640526]. The primary role of the pathway in microbes is to supply tryptophan for protein biosynthesis. In contrast, plants also use the pathway to provide precursors for the synthesis of plant hormone auxin and plant secondary metabolites including glucosinolates and alkaloids. Like its counterpart in microbes, the plant enzyme, anthranilate synthase, catalyzing the first step of the pathway is feed-back regulated by the end product tryptophan[PMID 7972519]. Interestingly, naturally occurring feedback-insensitive anthranilate synthase has been reported in a few plants[PMID 9625706, 16989878]. Expression of the Arabidopsis anthranilate synthase genes is induced by wounding and pathogen infection[PMID 8400875]. The pathway occurs in the chloroplast[PMID 7890741].

Steps:
1. chorismate + L-glutamine => H+ + anthranilate + L-glutamate + pyruvate (EC 4.1.3.27; ANTHRANSYN-RXN)
   enzyme: anthranilate synthase, encoded by Zm00028ab011830, Zm00028ab055900, Zm00028ab063910, Zm00028ab081690, Zm00028ab114740, Zm00028ab217300, Zm00028ab422610, Zm00028ab432470, Zm00028ab436470
2. anthranilate + 5-phospho-α-D-ribose 1-diphosphate => N-(5-phosphoribosyl)-anthranilate + diphosphate (EC 2.4.2.18; PRTRANS-RXN)
   enzyme: anthranilate phosphoribosyltransferase, encoded by Zm00028ab414180
3. N-(5-phosphoribosyl)-anthranilate => 1-(2-carboxyphenylamino)-1-deoxy-D-ribulose 5-phosphate (EC 5.3.1.24; PRAISOM-RXN)
   enzyme: phosphoribosylanthranilate isomerase, encoded by Zm00028ab209780, Zm00028ab289120
4. H+ + 1-(2-carboxyphenylamino)-1-deoxy-D-ribulose 5-phosphate => (1S,2R)-1-C-(indol-3-yl)glycerol 3-phosphate + CO2 + H2O (EC 4.1.1.48; IGPSYN-RXN)
   enzyme: indole-3-glycerol-phosphate synthase, encoded by Zm00028ab317230, Zm00028ab425630, Zm00028ab436660
5. (1S,2R)-1-C-(indol-3-yl)glycerol 3-phosphate => indole + D-glyceraldehyde 3-phosphate (EC 4.1.2.8; RXN0-2381)
   enzyme: indole-3-glycerol-phosphate lyase, encoded by Zm00028ab061460, Zm00028ab061470, Zm00028ab170290, Zm00028ab309180
6. L-serine + indole => L-tryptophan + H2O (EC 4.2.1.122; RXN0-2382)
   no enzyme is linked to this step in the database

Genes (19): Zm00028ab011830, Zm00028ab055900, Zm00028ab063910, Zm00028ab081690, Zm00028ab114740, Zm00028ab217300, Zm00028ab422610, Zm00028ab432470, Zm00028ab436470, Zm00028ab414180, Zm00028ab209780, Zm00028ab289120, Zm00028ab317230, Zm00028ab425630, Zm00028ab436660, Zm00028ab061460, Zm00028ab061470, Zm00028ab170290, Zm00028ab309180
